MapMan bin: Cell wall organisation > cellulose > cellulose synthase complex (CSC) > microtubule-dependent CSC insertion
Species: Davidia involucrata
Database: MapMan bin assignment (PLAZA 5.0)
Identifier: 21.1.1.4
Parent bin: Cell wall organisation > cellulose > cellulose synthase complex (CSC)
Child terms with annotated genes: Cell wall organisation > cellulose > cellulose synthase complex (CSC) > microtubule-dependent CSC insertion > microtubule-interacting protein (CC) (1); Cell wall organisation > cellulose > cellulose synthase complex (CSC) > microtubule-dependent CSC insertion > regulatory protein (CSI) (4); Cell wall organisation > cellulose > cellulose synthase complex (CSC) > microtubule-dependent CSC insertion > regulatory protein (CMU) (7); Cell wall organisation > cellulose > cellulose synthase complex (CSC) > microtubule-dependent CSC insertion > matrix polysaccharide-trafficking kinesin (FRA) (3)

Cell wall organisation > cellulose > cellulose synthase complex (CSC) > microtubule-dependent CSC insertion > microtubule-interacting protein (CC) (1):
Dinv35942

Cell wall organisation > cellulose > cellulose synthase complex (CSC) > microtubule-dependent CSC insertion > regulatory protein (CSI) (4):
- Dinv16319
- Dinv21947
- Dinv21949
- Dinv27287

Cell wall organisation > cellulose > cellulose synthase complex (CSC) > microtubule-dependent CSC insertion > regulatory protein (CMU) (7):
Dinv13242, Dinv02901, Dinv20660, Dinv34688, Dinv33490, Dinv35065, Dinv34223

Cell wall organisation > cellulose > cellulose synthase complex (CSC) > microtubule-dependent CSC insertion > matrix polysaccharide-trafficking kinesin (FRA) (3):
- Dinv26849
- Dinv35931
- Dinv39279
